Protein lipoylation via endogenous pathway in Glarea lozoyensis ATCC 20868

Class: Protein modification. Proteins placed by automatic annotation (unreviewed entries).

Sub-pathway: protein N(6)-(lipoyl)lysine from octanoyl-[acyl-carrier-protein]
Step 2 of 2: lipoyl synthase (EC 2.8.1.8). Genes: GLAREA_12208 (S3DJA8)
  [[Fe-S] cluster scaffold protein carrying a second [4Fe-4S](2+) cluster] + N(6)-octanoyl-L-lysyl-[protein] + 2 oxidized [2Fe-2S]-[ferredoxin] + 2 S-adenosyl-L-methionine + 4 H(+) = [[Fe-S] cluster scaffold protein] + N(6)-[(R)-dihydrolipoyl]-L-lysyl-[protein] + 4 Fe(3+) + 2 hydrogen sulfide + 2 5'-deoxyadenosine + 2 L-methionine + 2 reduced [2Fe-2S]-[ferredoxin] [RHEA:16585]

Not placed at a step:
Other members. Genes: GLAREA_11770 (S3CIX8)
